Organism: Spirodela polyrhiza
Source: MapMan bin assignment (MapMan store resource 545)

Protein factor (1):
spipo17g0013700

MapMan bin: Chromatin organisation > DNA methylation > RNA-directed DNA methylation (RdDM) pathway > non-canonical RdDM pathway
Identifier: 12.5.1.15
Parent bin: Chromatin organisation > DNA methylation > RNA-directed DNA methylation (RdDM) pathway
Child terms with annotated genes: Chromatin organisation > DNA methylation > RNA-directed DNA methylation (RdDM) pathway > non-canonical RdDM pathway > protein factor (NERD) (1)
